RNA degradation - Cellulosimicrobium cellulans
KEGG pathway cceu03018
Organism: Cellulosimicrobium cellulans (Prokaryotes > Bacteria > Actinomycetota > Cellulosimicrobium)
Derived from the reference map by orthology, which does not show that the pathway is active here.
Class: Genetic Information Processing > Folding, sorting and degradation

Genes
- CBR64_03055: phosphopyruvate hydratase [K01689; EC 4.2.1.11]
- CBR64_16535: polyribonucleotide nucleotidyltransferase [K00962; EC 2.7.7.8]
- CBR64_18355: ATP-dependent RNA helicase [K05592; EC 5.6.2.7]
- CBR64_20640: DNA helicase RecQ [K03654; EC 5.6.2.4]
- CBR64_16990: recombinase RecQ [K03654; EC 5.6.2.4]
- CBR64_01990: transcription termination factor Rho [K03628]
- CBR64_16590: RNase J family beta-CASP ribonuclease [K12574; EC 3.1.-.-]
- CBR64_05155: molecular chaperone DnaK [K04043]
- CBR64_03835: chaperonin GroL [K04077; EC 5.6.1.7]
- CBR64_11655: RNA degradosome polyphosphate kinase [K00937; EC 2.7.4.1]
